A KEGG organism pathway
Organism: Mycobacterium liflandii (Prokaryotes > Bacteria > Actinomycetota > Mycobacterium)
Derived from the reference map by orthology, which does not show that the pathway is active here.

[Reaction sequence 1]
Step 1: D-Galactose <=> alpha-D-Galactose (R10619, EC 5.1.3.3). Catalysed by aldose 1-epimerase: MULP_00634, MULP_02281.
Step 2: alpha-D-Galactose => alpha-D-Galactose 1-phosphate. ATP + alpha-D-Galactose <=> ADP + alpha-D-Galactose 1-phosphate (R01092, EC 2.7.1.6). Catalysed by galactokinase: galK (MULP_01057).
Step 3: alpha-D-Galactose 1-phosphate + UDP-glucose <=> UDP-alpha-D-galactose + D-Glucose 1-phosphate. UDP-glucose + alpha-D-Galactose 1-phosphate <=> D-Glucose 1-phosphate + UDP-alpha-D-galactose (R00955, EC 2.7.7.12). Catalysed by UDPglucose--hexose-1-phosphate uridylyltransferase: galT (MULP_01056).
Step 4: UDP-alpha-D-galactose <=> UDP-glucose. UDP-glucose <=> UDP-alpha-D-galactose (R00291, EC 5.1.3.2). Catalysed by UDP-glucose 4-epimerase: galE2 (MULP_00849), galE4 (MULP_01968), galE5 (MULP_03302), galE1 (MULP_05396).

[Further reactions]
* UDP-alpha-D-galactose <=> UDP-alpha-D-galactofuranose (R00505, EC 5.4.99.9). Catalysed by UDP-galactopyranose mutase: glf (MULP_05652).
* D-Tagatose 6-phosphate <=> D-Tagatose 1,6-bisphosphate. D-Tagatose 6-phosphate + ATP <=> D-Tagatose 1,6-bisphosphate + ADP (R03236, EC 2.7.1.11). Catalysed by 6-phosphofructokinase 2: pfkB_1 (MULP_03732); ATP-dependent phosphofructokinase / diphosphate-dependent phosphofructokinase: pfkA (MULP_01856), pfkA_1 (MULP_03675).
* D-Tagatose 6-phosphate <=> D-Tagatose 1,6-bisphosphate. CTP + D-Tagatose 6-phosphate <=> CDP + D-Tagatose 1,6-bisphosphate (R03237, EC 2.7.1.11). Catalysed by 6-phosphofructokinase 2: pfkB_1.
* D-Tagatose 6-phosphate <=> D-Tagatose 1,6-bisphosphate. UTP + D-Tagatose 6-phosphate <=> UDP + D-Tagatose 1,6-bisphosphate (R03238, EC 2.7.1.11). Catalysed by 6-phosphofructokinase 2: pfkB_1.
* D-Tagatose 6-phosphate <=> D-Tagatose 1,6-bisphosphate. ITP + D-Tagatose 6-phosphate <=> IDP + D-Tagatose 1,6-bisphosphate (R03239, EC 2.7.1.11). Catalysed by 6-phosphofructokinase 2: pfkB_1.
* alpha-D-Glucose <=> alpha-D-Glucose 6-phosphate. ATP + alpha-D-Glucose <=> ADP + alpha-D-Glucose 6-phosphate (R01786, EC 2.7.1.2). Catalysed by glucokinase: MULP_01106.
* D-Glucose 1-phosphate <=> UDP-glucose. UTP + D-Glucose 1-phosphate <=> Diphosphate + UDP-glucose (R00289, EC 2.7.7.9). Catalysed by UTP--glucose-1-phosphate uridylyltransferase: galU (MULP_04737).
* D-Glucose 1-phosphate <=> alpha-D-Glucose 6-phosphate (R00959, EC 5.4.2.2). Catalysed by phosphoglucomutase: pgmA (MULP_01726).

This pathway is Galactose metabolism - Mycobacterium liflandii.
KEGG pathway mli00052
Class: Metabolism > Carbohydrate metabolism

[Modules complete in this genome]
* Galactose degradation, Leloir pathway, galactose => alpha-D-glucose-1P (M00632)
* UDP-Gal biosynthesis, Gal => UDP-Gal (M00554)
* UDP-Galf biosynthesis, UDP-Glc => UDP-Galf (M01004)
